One subsystem of EMBL GEMs Sporosarcina koreensis Q1, a genome-scale metabolic model of Sporosarcina koreensis Q1: 80 reactions and 78 genes.
The model file names no subsystems; reactions are grouped by the subsystem or pathway that their identifiers have in BiGG, VMH, KEGG or MetaCyc, so a group may be only a fragment of its pathway.

reaction | equation | compartment | EC | gene rule | PMID
Acyl-carrier protein synthase | Apoprotein + Coenzyme A -> Acyl carrier protein + H+ + Adenosine 3',5'-bisphosphate | cytosol | 2.7.8.7 | WP_060205876.1 | -
4-aminobenzoate synthase | 4-amino-4-deoxychorismate -> 4-Aminobenzoate + H+ + Pyruvate | cytosol | 4.1.3.38 | WP_060204361.1 or WP_060206086.1 | -
1-deoxy-D-xylulose 5-phosphate synthase | Glyceraldehyde 3-phosphate + H+ + Pyruvate -> CO2 + 1-deoxy-D-xylulose 5-phosphate | cytosol | 2.2.1.7 | WP_060209426.1 | -
1-deoxy-D-xylulose reductoisomerase | 1-deoxy-D-xylulose 5-phosphate + H+ + Nicotinamide adenine dinucleotide phosphate - reduced -> 2-C-methyl-D-erythritol 4-phosphate + Nicotinamide adenine dinucleotide phosphate | cytosol | 1.1.1.267 | WP_060207107.1 | -
2-C-methyl-D-erythritol 4-phosphate cytidylyltransferase | 2-C-methyl-D-erythritol 4-phosphate + CTP + H+ -> 4-(cytidine 5'-diphospho)-2-C-methyl-D-erythritol + Diphosphate | cytosol | 2.7.7.60 | WP_060203513.1 | -
4-(cytidine 5'-diphospho)-2-C-methyl-D-erythritol kinase | 4-(cytidine 5'-diphospho)-2-C-methyl-D-erythritol + ATP -> 2-phospho-4-(cytidine 5'-diphospho)-2-C-methyl-D-erythritol + ADP + H+ | cytosol | 2.7.1.148 | WP_060205968.1 | -
2-C-methyl-D-erythritol 2,4-cyclodiphosphate synthase | 2-phospho-4-(cytidine 5'-diphospho)-2-C-methyl-D-erythritol -> 2-C-methyl-D-erythritol 2,4-cyclodiphosphate + CMP | cytosol | 4.6.1.12 | WP_060203368.1 | -
2C-methyl-D-erythritol 2,4 cyclodiphosphate dehydratase | 2-C-methyl-D-erythritol 2,4-cyclodiphosphate + Nicotinamide adenine dinucleotide - reduced -> 1-hydroxy-2-methyl-2-(E)-butenyl 4-diphosphate + H2O + Nicotinamide adenine dinucleotide | cytosol | - | WP_060210374.1 | -
1-hydroxy-2-methyl-2-(E)-butenyl 4-diphosphate reductase (dmpp) | H+ + 1-hydroxy-2-methyl-2-(E)-butenyl 4-diphosphate + Nicotinamide adenine dinucleotide - reduced -> Dimethylallyl diphosphate + H2O + Nicotinamide adenine dinucleotide | cytosol | 1.17.1.2 | WP_060205226.1 or WP_060210382.1 | -
Dimethylallyltranstransferase | Dimethylallyl diphosphate + Isopentenyl diphosphate -> Geranyl diphosphate + Diphosphate | cytosol | 2.5.1.1 | WP_060203773.1 or WP_060209428.1 | -
Geranyltranstransferase | Geranyl diphosphate + Isopentenyl diphosphate -> Farnesyl diphosphate + Diphosphate | cytosol | 2.5.1.10 | WP_060203773.1 or WP_060209428.1 | -
Octaprenyl pyrophosphate synthase | Farnesyl diphosphate + 5 Isopentenyl diphosphate -> All-trans-Octaprenyl diphosphate + 5 Diphosphate | cytosol | 2.5.1.90 | - | -
1,4-dihydroxy-2-naphthoate octaprenyltransferase | 1,4-Dihydroxy-2-naphthoate + H+ + All-trans-Octaprenyl diphosphate -> 2-Demethylmenaquinol 8 + CO2 + Diphosphate | cytosol | 2.5.1.74 | - | -
S-adenosylmethione:2-demthylmenaquinole methyltransferase (menaquinone 8) | 2-Demethylmenaquinol 8 + S-Adenosyl-L-methionine -> S-Adenosyl-L-homocysteine + H+ + Menaquinol 8 | cytosol | 2.1.1.163 | - | -
Undecaprenyl diphosphate synthase | Farnesyl diphosphate + 8 Isopentenyl diphosphate -> 8 Diphosphate + Undecaprenyl diphosphate | cytosol | 2.5.1, 2.5.1.31, 2.5.1. | WP_082713510.1 | -
Isopentenyl-diphosphate D-isomerase | Isopentenyl diphosphate <-> Dimethylallyl diphosphate | cytosol | 5.3.3.2 | WP_060208416.1 or WP_082713710.1 | -
1-hydroxy-2-methyl-2-(E)-butenyl 4-diphosphate reductase (ipdp) | H+ + 1-hydroxy-2-methyl-2-(E)-butenyl 4-diphosphate + Nicotinamide adenine dinucleotide - reduced -> H2O + Isopentenyl diphosphate + Nicotinamide adenine dinucleotide | cytosol | 1.17.1.2 | WP_060205226.1 or WP_060210382.1 | -
5-amino-6-(5-phosphoribosylamino)uracil reductase | 5-Amino-6-(5'-phosphoribosylamino)uracil + H+ + Nicotinamide adenine dinucleotide phosphate - reduced -> 5-Amino-6-(5'-phosphoribitylamino)uracil + Nicotinamide adenine dinucleotide phosphate | cytosol | 1.1.1.193 | WP_060208517.1 | -
Pyrimidine phosphatase | 5-Amino-6-(5'-phosphoribitylamino)uracil + H2O -> 4-(1-D-Ribitylamino)-5-aminouracil + Phosphate | cytosol | 3.1.3.- | - | -
Riboflavin synthase | 4-(1-D-Ribitylamino)-5-aminouracil + 3,4-dihydroxy-2-butanone 4-phosphate -> 6,7-Dimethyl-8-(1-D-ribityl)lumazine + 2 H2O + Phosphate | cytosol | 2.5.1.78 | WP_060208508.1 or (WP_060208508.1 and WP_060208514.1) | -
Riboflavin synthase | 2 6,7-Dimethyl-8-(1-D-ribityl)lumazine -> 4-(1-D-Ribitylamino)-5-aminouracil + Riboflavin | cytosol | 2.5.1.9 | WP_060208508.1 or (WP_060208508.1 and WP_060208514.1) | -
Riboflavin kinase | ATP + Riboflavin -> ADP + FMN + H+ | cytosol | 2.7.1.26 | WP_060208059.1 | -
FMN adenylyltransferase | ATP + FMN + H+ -> Flavin adenine dinucleotide oxidized + Diphosphate | cytosol | 2.7.7.2 | WP_060208059.1 | -
FMN reductase | FMN + H+ + Nicotinamide adenine dinucleotide - reduced -> Reduced FMN + Nicotinamide adenine dinucleotide | cytosol | 1.5.1.42 | WP_060204486.1 or WP_060206467.1 | -
FMN reductase | FMN + H+ + Nicotinamide adenine dinucleotide phosphate - reduced -> Reduced FMN + Nicotinamide adenine dinucleotide phosphate | cytosol | 1.5.1.39 | WP_060204486.1 | -
Aspartate 1-decarboxylase | L-Aspartate + H+ -> Beta-Alanine + CO2 | cytosol | 4.1.1.15 | WP_060208219.1 | -
Pantothenate synthase | Beta-Alanine + ATP + (R)-Pantoate -> AMP + H+ + (R)-Pantothenate + Diphosphate | cytosol | 6.3.2.1 | WP_060208425.1 | -
Pantothenate kinase | ATP + (R)-Pantothenate -> D-4'-Phosphopantothenate + ADP + H+ | cytosol | 2.7.1.33 | WP_060204400.1 | -
Biotin synthase | Dethiobiotin + 2 Sulfur <-> Biotin + Hydrogen sulfide | cytosol | 2.8.1.6 | - | -
3,4-Dihydroxy-2-butanone-4-phosphate synthase | D-Ribulose 5-phosphate -> 3,4-dihydroxy-2-butanone 4-phosphate + Formate + H+ | cytosol | 4.1.99.12 | WP_060208511.1 | -
Dihydrofolate synthase | ATP + Dihydropteroate + L-Glutamate -> ADP + 7,8-Dihydrofolate + H+ + Phosphate | cytosol | 6.3.2.17 | WP_060203197.1 | -
Dihydrofolate reductase | 7,8-Dihydrofolate + H+ + Nicotinamide adenine dinucleotide phosphate - reduced <-> Nicotinamide adenine dinucleotide phosphate + 5,6,7,8-Tetrahydrofolate | cytosol | 1.5.1.3 | WP_060210281.1 or WP_060210453.1 | -
FAD reductase | Flavin adenine dinucleotide oxidized + H+ + Nicotinamide adenine dinucleotide - reduced -> Flavin adenine dinucleotide reduced + Nicotinamide adenine dinucleotide | cytosol | 1.5.1.45 | WP_060204225.1 | -
Glutathione oxidoreductase | Oxidized glutathione + H+ + Nicotinamide adenine dinucleotide phosphate - reduced <-> 2 Reduced glutathione + Nicotinamide adenine dinucleotide phosphate | cytosol | 1.8.1.7 | - | -
GTP cyclohydrolase I | GTP + H2O -> 2-Amino-4-hydroxy-6-(erythro-1,2,3-trihydroxypropyl)dihydropteridine triphosphate + Formate + H+ | cytosol | 3.5.4.16 | WP_060205216.1 | -
Dihydroneopterin triphosphate pyrophosphatase | 2-Amino-4-hydroxy-6-(erythro-1,2,3-trihydroxypropyl)dihydropteridine triphosphate + H2O -> Dihydroneopterin monophosphate + H+ + Diphosphate | cytosol | 3.6.1.67 | WP_060204645.1 or WP_060205819.1 or WP_060206329.1 or WP_060207853.1 or WP_082713710.1 | -
Dihydroneopterin monophosphate dephosphorylase | Dihydroneopterin monophosphate + H2O -> Dihydroneopterin + Phosphate | cytosol | 3.6.1.- | WP_060205819.1 or WP_060206383.1 or WP_060207853.1 or WP_060209725.1 | -
GTP diphosphokinase | ATP + GTP -> AMP + Guanosine 3'-diphosphate 5'-triphosphate + H+ | cytosol | 2.7.6.5 | WP_060205364.1 or WP_060206117.1 | -
Guanosine 3'-diphosphate 5'-triphosphate 3'-diphosphatase | Guanosine 3'-diphosphate 5'-triphosphate + H2O -> GTP + Diphosphate | cytosol | 3.1.7.2 | - | -
Hydroxyethylthiazole kinase | 4-Methyl-5-(2-hydroxyethyl)-thiazole + ATP -> 4-Methyl-5-(2-phosphoethyl)-thiazole + ADP + H+ | cytosol | 2.7.1.50 | WP_060204225.1 | -
Thiamine-phosphate diphosphorylase | 2-Methyl-4-amino-5-hydroxymethylpyrimidine diphosphate + 4-Methyl-5-(2-phosphoethyl)-thiazole + H+ -> Diphosphate + Thiamin monophosphate | cytosol | 2.5.1.3 | WP_060204239.1 | -
Thiamine-phosphate kinase | ATP + Thiamin monophosphate -> ADP + Thiamine diphosphate | cytosol | 2.7.4.16 | WP_060209212.1 | -
Thiamin pyrophosphatase | H2O + Thiamine diphosphate -> H+ + Phosphate + Thiamin monophosphate | cytosol | 3.6.1.15 | WP_060210557.1 | -
Hydroxymethylpyrimidine kinase (ATP) | 4-Amino-5-hydroxymethyl-2-methylpyrimidine + ATP -> 4-Amino-2-methyl-5-phosphomethylpyrimidine + ADP + H+ | cytosol | 2.7.1.49 | WP_060204223.1 | -
Phosphomethylpyrimidine kinase | 4-Amino-2-methyl-5-phosphomethylpyrimidine + ATP -> 2-Methyl-4-amino-5-hydroxymethylpyrimidine diphosphate + ADP | cytosol | 2.7.4.7 | WP_060204223.1 or WP_060207024.1 or WP_060209735.1 | -
2-Methyl-4-amino-5-hydroxymethylpyrimidine diphosphatase | 2-Methyl-4-amino-5-hydroxymethylpyrimidine diphosphate + H2O -> 4-Amino-2-methyl-5-phosphomethylpyrimidine + H+ + Phosphate | cytosol | - | WP_060210557.1 | -
Isochorismate synthase | Chorismate <-> Isochorismate | cytosol | 5.4.4.2 | WP_060206543.1 | -
3-methyl-2-oxobutanoate hydroxymethyltransferase | 3-Methyl-2-oxobutanoate + H2O + 5,10-Methylenetetrahydrofolate -> 2-Dehydropantoate + 5,6,7,8-Tetrahydrofolate | cytosol | 2.1.2.11 | - | -
2-dehydropantoate 2-reductase | 2-Dehydropantoate + H+ + Nicotinamide adenine dinucleotide phosphate - reduced -> Nicotinamide adenine dinucleotide phosphate + (R)-Pantoate | cytosol | 1.1.1.169 | WP_060210596.1 | -
NAD diphosphatase | H2O + Nicotinamide adenine dinucleotide -> AMP + 2 H+ + NMN | cytosol | 3.6.1.9 | WP_060207675.1 | -
Nicotinamide-nucleotide adenylyltransferase | ATP + H+ + NMN -> Nicotinamide adenine dinucleotide + Diphosphate | cytosol | 2.7.7.18 | WP_060206065.1 | -
NAD kinase | ATP + Nicotinamide adenine dinucleotide -> ADP + H+ + Nicotinamide adenine dinucleotide phosphate | cytosol | 2.7.1.23 | WP_060206119.1 | -
NADP phosphatase | H2O + Nicotinamide adenine dinucleotide phosphate -> Nicotinamide adenine dinucleotide + Phosphate | cytosol | 3.1.3.- | - | -
NAD synthase (nh3) | ATP + Deamino-NAD+ + Ammonium -> AMP + H+ + Nicotinamide adenine dinucleotide + Diphosphate | cytosol | 6.3.1.5 | WP_060207301.1 | -
Nicotinamidase | H2O + Nicotinamide -> Nicotinate + Ammonium | cytosol | 3.5.1.19 | WP_060203068.1 or WP_060203106.1 or WP_060208354.1 | -
Phosphopantothenoylcysteine decarboxylase | N-((R)-4-Phosphopantothenoyl)-L-cysteine + H+ -> CO2 + Pantetheine 4'-phosphate | cytosol | 4.1.1.36 | WP_060209597.1 | -
Pantetheine-phosphate adenylyltransferase | ATP + H+ + Pantetheine 4'-phosphate -> Dephospho-CoA + Diphosphate | cytosol | 2.7.7.3 | WP_060208943.1 | -
Dephospho-CoA kinase | ATP + Dephospho-CoA -> ADP + Coenzyme A + H+ | cytosol | 2.7.1.24 | WP_082713687.1 | -
Ribosylnicotinamide kinase | ATP + N Ribosylnicotinamide C11H15N2O5 -> ADP + H+ + NMN | cytosol | 2.7.1.22 | WP_060204047.1 | -
O-succinylbenzoate-CoA synthase | 2-Succinyl-6-hydroxy-2,4-cyclohexadiene-1-carboxylate -> H2O + O-Succinylbenzoate | cytosol | 4.2.1.113 | WP_060208299.1 | -
O-succinylbenzoate-CoA ligase | ATP + Coenzyme A + O-Succinylbenzoate -> AMP + Diphosphate + O-Succinylbenzoyl-CoA | cytosol | 6.2.1.26 | WP_060206533.1 | -
Naphthoate synthase | O-Succinylbenzoyl-CoA -> Coenzyme A + 1,4-Dihydroxy-2-naphthoate | cytosol | 4.1.3.36 | WP_060206535.1 | -
Coproporphyrinogen oxidase (O2 required) | Coproporphyrinogen III + 2 H+ + O2 -> 2 CO2 + 2 H2O + Protoporphyrinogen IX | cytosol | 1.3.3.3 | WP_060210618.1 | -
Protoporphyrinogen oxidase (aerobic) | 1.5 O2 + Protoporphyrinogen IX -> 3 H2O + Protoporphyrin | cytosol | 1.3.3.4 | WP_060208595.1 or WP_060209488.1 | -
Ferrochelatase | Fe2+ + Protoporphyrin -> 2 H+ + Protoheme | cytosol | 4.99.1.1 | WP_060209951.1 | -
Iron-sulfur cluster damage (peroxide, spontaneous) | 2 [4Fe-4S] iron-sulfur cluster + 2 H+ + Hydrogen peroxide -> 2 [3Fe-4S] damaged iron-sulfur cluster + 2 Fe3+ + 2 H2O | cytosol | - | none (spontaneous) | -
Iron-sulfur cluster repair | [3Fe-4S] damaged iron-sulfur cluster + Fe2+ -> [4Fe-4S] iron-sulfur cluster | cytosol | - | WP_060209691.1 or WP_060209702.1 | -
Glutamate-1-semialdehyde aminotransferase | L-Glutamate 1-semialdehyde <-> 5-Amino-4-oxopentanoate | cytosol | 5.4.3.8 | WP_060206034.1 or WP_060206725.1 or WP_060206981.1 | -
Porphobilinogen synthase | 2 5-Amino-4-oxopentanoate -> H+ + 2 H2O + Porphobilinogen | cytosol | 4.2.1.24 | WP_060206983.1 | -
Hydroxymethylbilane synthase | H2O + 4 Porphobilinogen -> Hydroxymethylbilane + 4 Ammonium | cytosol | 4.3.1.8 | WP_060206987.1 | -
Uroporphyrinogen-III synthase | Hydroxymethylbilane -> H2O + Uroporphyrinogen III | cytosol | 4.2.1.75 | WP_060206985.1 | -
Uroporphyrinogen decarboxylase (uroporphyrinogen III) | 4 H+ + Uroporphyrinogen III -> 4 CO2 + Coproporphyrinogen III | cytosol | 4.1.1.37 | WP_060208589.1 | -
Glutamyl-tRNA reductase | L-Glutamyl-tRNA(Glu) + H+ + Nicotinamide adenine dinucleotide phosphate - reduced -> L-Glutamate 1-semialdehyde + Nicotinamide adenine dinucleotide phosphate + TRNA (Glu) | cytosol | 1.2.1.70 | WP_060206991.1 | -
Glutamyl-tRNA synthetase | ATP + L-Glutamate + TRNA (Glu) -> AMP + L-Glutamyl-tRNA(Glu) + Diphosphate | cytosol | 6.1.1.24 | WP_060203370.1 | -
Hypothetical enyme | H2O + Pyridoxamine 5'-phosphate -> Phosphate + Pyridoxamine | cytosol | 3.1.3.74 | WP_060207341.1 | -
Pyridoxamine kinase | ATP + Pyridoxamine -> ADP + H+ + Pyridoxamine 5'-phosphate | cytosol | 2.7.1.35 | - | -
Pyridoxine 5-phosphate phosphatase | H2O + Pyridoxine 5'-phosphate -> Phosphate + Pyridoxine | cytosol | 3.1.3.74 | WP_060206936.1 or WP_060207341.1 | -
Pyridoxine kinase | ATP + Pyridoxine -> ADP + H+ + Pyridoxine 5'-phosphate | cytosol | 2.7.1.35 | - | -
Pyridoxal kinase | ATP + Pyridoxal -> ADP + H+ + Pyridoxal 5'-phosphate | cytosol | 2.7.1.35 | - | -
Pyridoxal 5-phosphate phosphatase | H2O + Pyridoxal 5'-phosphate -> Phosphate + Pyridoxal | cytosol | 3.1.3.74 | WP_060206936.1 or WP_060207341.1 | -

Genes: WP_060210557.1, WP_060205876.1, WP_060204361.1, WP_060206086.1, WP_060208517.1, WP_060208219.1, WP_060205968.1, WP_060210618.1, WP_060208511.1, WP_060210281.1, WP_060210453.1, WP_060203197.1, WP_060203773.1, WP_060209428.1, WP_060205226.1, WP_060210382.1, WP_060205819.1, WP_060206383.1, WP_060207853.1, WP_060209725.1, WP_060204645.1, WP_060206329.1, WP_082713710.1, WP_082713687.1, WP_060210596.1, WP_060207107.1, WP_060209426.1, WP_060204225.1, WP_060209951.1, WP_060209691.1, WP_060209702.1, WP_060208059.1, WP_060204486.1, WP_060206467.1, WP_060206034.1, WP_060206725.1, WP_060206981.1, WP_060206991.1, WP_060203370.1, WP_060205216.1, WP_060205364.1, WP_060206117.1, WP_060206987.1, WP_060204223.1, WP_060207341.1, WP_060206543.1, WP_060208416.1, WP_060210374.1, WP_060203368.1, WP_060203513.1, WP_060207675.1, WP_060206119.1, WP_060207301.1, WP_060206065.1, WP_060203068.1, WP_060203106.1, WP_060208354.1, WP_060206535.1, WP_060208425.1, WP_060206936.1, WP_060207024.1, WP_060209735.1, WP_060204400.1, WP_060206983.1, WP_060209597.1, WP_060208595.1, WP_060209488.1, WP_060208943.1, WP_060208508.1, WP_060208514.1, WP_060204047.1, WP_060206533.1, WP_060208299.1, WP_060209212.1, WP_060204239.1, WP_082713510.1, WP_060206985.1, WP_060208589.1

Subsystem: Cofactor and Prosthetic Group Biosynthesis